A KEGG organism pathway
Organism: Anaerolinea thermophila (Prokaryotes > Bacteria > Chloroflexota > Anaerolinea)
Projected from a reference pathway through KEGG orthologs, so not all of it need apply to this organism.

Reaction sequence 1
(1) GDP-mannose => GDP-4-dehydro-6-deoxy-D-mannose. GDP-mannose <=> GDP-4-dehydro-6-deoxy-D-mannose + H2O (R00888, EC 4.2.1.47). Catalysed by GDPmannose 4,6-dehydratase: gmd (ANT_09960).
(2) GDP-4-dehydro-6-deoxy-D-mannose => GDP-L-fucose. GDP-L-fucose + NADP+ <=> GDP-4-dehydro-6-deoxy-D-mannose + NADPH + H+ (R05692, EC 1.1.1.271). Catalysed by GDP-L-fucose synthase: fcl (ANT_06290).

Reaction sequence 2 (genes listed for only part of it)
(1) D-Fructose 6-phosphate <=> D-Mannose 6-phosphate. D-Mannose 6-phosphate <=> D-Fructose 6-phosphate (R00772, EC 5.3.1.8). Catalysed by glucose/mannose-6-phosphate isomerase: ANT_14150.
(2) D-Mannose 6-phosphate <=> D-Mannose 1-phosphate. Reaction R01818. No gene is listed for this step.
(3) D-Mannose 1-phosphate => GDP-mannose. GTP + D-Mannose 1-phosphate <=> Diphosphate + GDP-mannose (R00885, EC 2.7.7.13). Catalysed by mannose-1-phosphate guanylyltransferase: ANT_16000.

Further reactions
  D-Fructose => D-Fructose 6-phosphate. ATP + D-Fructose <=> ADP + D-Fructose 6-phosphate (R00760, EC 2.7.1.4). Catalysed by fructokinase: ANT_10500, ANT_18050.
  D-Fructose 6-phosphate => D-Fructose 1,6-bisphosphate. ATP + D-Fructose 6-phosphate <=> ADP + D-Fructose 1,6-bisphosphate (R00756, EC 2.7.1.11). Catalysed by 6-phosphofructokinase 1: pfkA (ANT_01840); ATP-dependent phosphofructokinase / diphosphate-dependent phosphofructokinase: ANT_11590.
  D-Fructose 1,6-bisphosphate => D-Fructose 6-phosphate. D-Fructose 1,6-bisphosphate + H2O <=> D-Fructose 6-phosphate + Orthophosphate (R00762, EC 3.1.3.11). Catalysed by fructose 1,6-bisphosphate aldolase/phosphatase: ANT_26710; fructose-1,6-bisphosphatase II: glpX (ANT_02050).
  D-Fructose 6-phosphate <=> D-Fructose 1,6-bisphosphate. Diphosphate + D-Fructose 6-phosphate <=> Orthophosphate + D-Fructose 1,6-bisphosphate (R00764, EC 2.7.1.90). Catalysed by ATP-dependent phosphofructokinase / diphosphate-dependent phosphofructokinase: ANT_11590.
  D-Fructose 1,6-bisphosphate <=> D-Glyceraldehyde 3-phosphate. D-Fructose 1,6-bisphosphate <=> Glycerone phosphate + D-Glyceraldehyde 3-phosphate (R01068, EC 4.1.2.13). Catalysed by fructose 1,6-bisphosphate aldolase/phosphatase: ANT_26710; fructose-bisphosphate aldolase, class II: fba (ANT_11600), ANT_24660.
  D-Glyceraldehyde 3-phosphate <=> Glycerone phosphate (R01015, EC 5.3.1.1). Catalysed by triosephosphate isomerase (TIM): tpiA (ANT_19280).
  D-Fructose 1-phosphate <=> Glycerone phosphate + D-Glyceraldehyde (R02568, EC 4.1.2.13). Catalysed by fructose 1,6-bisphosphate aldolase/phosphatase: ANT_26710; fructose-bisphosphate aldolase, class II: fba, ANT_24660.
  Fructan => D-Fructose. Fructan(n+1) + H2O <=> D-Fructose + Fructan(n) (R00879, EC 3.2.1.80). Catalysed by fructan beta-fructosidase: ANT_18840.
  L-Rhamnulose 1-phosphate => (S)-Lactaldehyde + Glycerone phosphate. L-Rhamnulose 1-phosphate <=> Glycerone phosphate + (S)-Lactaldehyde (R02263, EC 4.1.2.19). Catalysed by rhamnulose-1-phosphate aldolase: rhaD (ANT_20550).
  alpha-D-Glucose <=> D-Fructose (R00878, EC 5.3.1.5). Catalysed by xylose isomerase: xylA (ANT_05060).
  D-Allose 6-phosphate <=> D-Allulose 6-phosphate (R09030, EC 5.3.1.6). Catalysed by ribose 5-phosphate isomerase B: ANT_07010, rpiB (ANT_18070).

Name of this pathway: Fructose and mannose metabolism - Anaerolinea thermophila
KEGG pathway atm00051
Class: Metabolism > Carbohydrate metabolism

Modules complete in this genome
  GDP-L-Fuc biosynthesis, GDP-Man => GDP-L-Fuc (M01016)
